Organism: Roseovarius halotolerans. Proteins placed by automatic annotation (unreviewed entries).

Sub-pathway: UDP from UMP (UMPK route)
Step 1 of 1: UMP kinase (EC 2.7.4.22). Genes: pyrH (ROH8110_01207, A0A1X6YQB9)
  UMP + ATP = UDP + ADP [RHEA:24400]

Sub-pathway: CTP from UDP
Step 2 of 2: CTP synthase (glutamine hydrolyzing) (EC 6.3.4.2). Genes: pyrG (ROH8110_02383, A0A1X6Z9C3)
  UTP + L-glutamine + ATP + H2O = CTP + L-glutamate + ADP + phosphate + 2 H(+) [RHEA:26426]
  L-glutamine + H2O = L-glutamate + NH4(+) [RHEA:15889]
  UTP + NH4(+) + ATP = CTP + ADP + phosphate + 2 H(+) [RHEA:16597]

Pathway: CTP biosynthesis via de novo pathway (pyrimidine metabolism) in Roseovarius halotolerans.
